Organism: Solanum tuberosum
Source: MapMan bin assignment (PLAZA 5.0)

Genes assigned to this bin (1):
- LOC102579290 (conserved oligomeric Golgi complex subunit 8)

MapMan bin: Vesicle trafficking > Golgi-ER retrograde trafficking > vesicle tethering > COG tethering complex > component COG8
Identifier: 22.2.3.1.8
Parent bin: Vesicle trafficking > Golgi-ER retrograde trafficking > vesicle tethering > COG tethering complex
